Pathway: Glyoxylate and dicarboxylate metabolism - Klebsiella electrica
KEGG pathway ree00630
Organism: Klebsiella electrica (Prokaryotes > Bacteria > Enterobacteria > Klebsiella)
Genes are placed on KEGG's reference pathway by orthology. The organism may not use every step.
Class: Metabolism > Carbohydrate metabolism

[Glyoxylate cycle (module M00012, complete in this genome)]
(1) Acetyl-CoA + Oxaloacetate <=> Citrate. Citrate + CoA <=> Acetyl-CoA + H2O + Oxaloacetate (R00351, EC 2.3.3.1). Catalysed by citrate synthase: gltA_1 (electrica_03601), gltA_2 (electrica_03803).
(2) Citrate <=> cis-Aconitate. Citrate <=> cis-Aconitate + H2O (R01325, EC 4.2.1.3). Catalysed by aconitate hydratase 2 / 2-methylisocitrate dehydratase: acnB_2 (electrica_04215); aconitate hydratase A / 2-methylisocitrate dehydratase: acnA (electrica_02938).
(3) cis-Aconitate <=> Isocitrate. Isocitrate <=> cis-Aconitate + H2O (R01900, EC 4.2.1.3). Catalysed by aconitate hydratase 2 / 2-methylisocitrate dehydratase: acnB_2; aconitate hydratase A / 2-methylisocitrate dehydratase: acnA.
(4) Isocitrate => Glyoxylate. Isocitrate <=> Succinate + Glyoxylate (R00479, EC 4.1.3.1). Catalysed by isocitrate/methylisocitrate lyase: aceA (electrica_04792).
(5) Acetyl-CoA + Glyoxylate <=> (S)-Malate. (S)-Malate + CoA <=> Acetyl-CoA + H2O + Glyoxylate (R00472, EC 2.3.3.9). Catalysed by malate synthase: aceB (electrica_04793).
(6) (S)-Malate <=> Oxaloacetate. (S)-Malate + NAD+ <=> Oxaloacetate + NADH + H+ (R00342, EC 1.1.1.37). Catalysed by malate dehydrogenase: mdh (electrica_00461).

[Further reactions]
Acetyl-CoA => Acetoacetyl-CoA. 2 Acetyl-CoA <=> CoA + Acetoacetyl-CoA (R00238, EC 2.3.1.9). Catalysed by acetyl-CoA C-acetyltransferase: thlA_3 (electrica_00848), thlA_4 (electrica_02177).
2-Phosphoglycolate => Glycolate. 2-Phosphoglycolate + H2O <=> Glycolate + Orthophosphate (R01334, EC 3.1.3.18). Catalysed by phosphoglycolate phosphatase: gph (electrica_00347).
Glyoxylate + L-Glutamate => 2-Oxoglutarate + Glycine. Glycine + 2-Oxoglutarate <=> Glyoxylate + L-Glutamate (R00372, EC 2.6.1.-). Catalysed by 2-aminoadipate transaminase: lysN (electrica_00669).
Glyoxylate => Glycine. L-Alanine + Glyoxylate <=> Pyruvate + Glycine (R00369, EC 2.6.1.-). Catalysed by 2-aminoadipate transaminase: lysN.
Glycine => L-Serine. 5,10-Methylenetetrahydrofolate + Glycine + H2O <=> Tetrahydrofolate + L-Serine (R00945, EC 2.1.2.1). Catalysed by glycine hydroxymethyltransferase: glyA (electrica_01227).
Hydroxypyruvate => D-Glycerate. D-Glycerate + NAD+ <=> Hydroxypyruvate + NADH + H+ (R01388, EC 1.1.1.81). Catalysed by glyoxylate/hydroxypyruvate/2-ketogluconate reductase: ghrB (electrica_00190); glyoxylate/hydroxypyruvate reductase: ghrA_1 (electrica_01079), ghrA_2 (electrica_03198).
Hydroxypyruvate => D-Glycerate. D-Glycerate + NADP+ <=> Hydroxypyruvate + NADPH + H+ (R01392, EC 1.1.1.79, 1.1.1.81). Catalysed by glyoxylate/hydroxypyruvate/2-ketogluconate reductase: ghrB; glyoxylate/hydroxypyruvate reductase: ghrA_1, ghrA_2.
Glycine => Ammonia. Glycine + Tetrahydrofolate + NAD+ <=> 5,10-Methylenetetrahydrofolate + Ammonia + CO2 + NADH + H+ (R01221, EC 1.4.1.27). Catalysed by glycine cleavage system P protein (glycine dehydrogenase): gcvP (electrica_00776); dihydrolipoyl dehydrogenase: lpd (electrica_04074), lpdA (electrica_04217); glycine cleavage system T protein (aminomethyltransferase): gcvT (electrica_00774); glycine cleavage system H protein: gcvH (electrica_00775).
Formate <=> CO2. Formate + NAD+ <=> H+ + CO2 + NADH (R00519, EC 1.17.1.9). Catalysed by formate dehydrogenase major subunit: fdoG_1 (electrica_04988), fdoG_2 (electrica_04990); formate dehydrogenase iron-sulfur subunit: fdoH_1 (electrica_04113), fdoH_2 (electrica_04991); formate dehydrogenase subunit gamma: fdoI_1 (electrica_04114), fdoI_2 (electrica_04992).
Glycolate <=> Glyoxylate. Glycolate + NADP+ <=> Glyoxylate + NADPH + H+ (R00465, EC 1.1.1.79). Catalysed by glyoxylate/hydroxypyruvate/2-ketogluconate reductase: ghrB; glyoxylate/hydroxypyruvate reductase: ghrA_1, ghrA_2.
L-Glutamate => L-Glutamine. ATP + L-Glutamate + Ammonia <=> ADP + Orthophosphate + L-Glutamine (R00253, EC 6.3.1.2). Catalysed by glutamine synthetase: glnA (electrica_05000).
D-Glycerate <=> 2-Hydroxy-3-oxopropanoate. D-Glycerate + NAD+ <=> 2-Hydroxy-3-oxopropanoate + NADH + H+ (R01745, EC 1.1.1.60). Catalysed by 2-hydroxy-3-oxopropionate reductase: garR_1 (electrica_00552).
D-Glycerate <=> 2-Hydroxy-3-oxopropanoate. D-Glycerate + NADP+ <=> 2-Hydroxy-3-oxopropanoate + NADPH + H+ (R01747, EC 1.1.1.60). Catalysed by 2-hydroxy-3-oxopropionate reductase: garR_1.
D-Glycerate => 2-Phospho-D-glycerate. D-Glycerate + ATP <=> 2-Phospho-D-glycerate + ADP (R08572, EC 2.7.1.165). Catalysed by glycerate 2-kinase: garK_1 (electrica_00553), garK_2 (electrica_00930).
Acetate => Acetyl-CoA. ATP + Acetate + CoA <=> AMP + Diphosphate + Acetyl-CoA (R00235, EC 6.2.1.1). Catalysed by acetyl-CoA synthetase: acs (electrica_04719).
4-Hydroxy-2-oxoglutarate <=> Pyruvate + Glyoxylate (R00470, EC 4.1.3.42). Catalysed by 2-dehydro-3-deoxyphosphogluconate aldolase / (4S)-4-hydroxy-2-oxoglutarate aldolase: eda (electrica_01876).
N-Formylderivatives => Formate. N-Formyl-L-glutamate + H2O <=> Formate + L-Glutamate (R00525, EC 3.5.1.68). Catalysed by N-formylglutamate deformylase: electrica_01225.
N-Formylderivatives => Formate. 10-Formyltetrahydrofolate + H2O <=> Formate + Tetrahydrofolate (R00944, EC 3.5.1.10). Catalysed by formyltetrahydrofolate deformylase: purU (electrica_02060).

[Modules complete in this genome]
Glyoxylate cycle (M00012)
Glycine cleavage system (M00621)
